3-deoxy-D-manno-octulosonate biosynthesis in Gemmata massiliana

Class: Carbohydrate biosynthesis. Proteins placed by automatic annotation (unreviewed entries).

Sub-pathway: 3-deoxy-D-manno-octulosonate from D-ribulose 5-phosphate
Step 2 of 3: 3-deoxy-8-phosphooctulonate synthase (EC 2.5.1.55). Genes: kdsA (SOIL9_38930, A0A6P2CXU2)
  D-arabinose 5-phosphate + phosphoenolpyruvate + H2O = 3-deoxy-alpha-D-manno-2-octulosonate-8-phosphate + phosphate [RHEA:14053]
